Organism: Rattus norvegicus (translated from human by orthology)
Evidence: text mining, prediction, high-throughput screens or automatic expansion of pathway diagrams; not curated as such by hand

Text-mined or predicted regulation:
- A0A8J8XG14 induces transcription of [this gene product] [ExTRI; PMID 20375073]
- Transcription factors without a cited paper, each regulates transcription of [this gene product]: A0A8I5ZJF5 [JASPAR, ReMap, DoRothEA confidence C]; A0A8I5ZMQ8, Foxp1, Mitf, Tfap2c [PAZAR, DoRothEA confidence D]; A6I0N3, Nfe2l2, Tead2, Zbtb7a [ReMap, DoRothEA confidence D]; Hnf4a [JASPAR, PAZAR, DoRothEA confidence C]; Zfp263 [HOCOMOCO, PAZAR, DoRothEA confidence C]

Target: Tyro3
Identifier: A0A8I6ABP1